Organism: Sinosporangium album. Proteins placed by automatic annotation (unreviewed entries).

Other members. Genes: pafA (SAMN05421505_13537, A0A1G8I5K2)

Pathway: protein pupylation (protein modification) in Sinosporangium album.
